# Inositol phosphate metabolism - Cebidichthys violaceus (monkeyface prickleback)
KEGG pathway cve00562
Organism: Cebidichthys violaceus (monkeyface prickleback) (Eukaryotes > Animals > Fishes > other Teleostei)
The steps and any description are KEGG's general ones. This genome's genes are matched to them by orthology.
Class: Metabolism > Carbohydrate metabolism

Inositol phosphate metabolism, PI=> PIP2 => Ins(1,4,5)P3 => Ins(1,3,4,5)P4 (module M00130, complete in this genome)
1. 1-Phosphatidyl-D-myo-inositol => 1-Phosphatidyl-1D-myo-inositol 4-phosphate. ATP + 1-Phosphatidyl-D-myo-inositol <=> ADP + 1-Phosphatidyl-1D-myo-inositol 4-phosphate (R03361, EC 2.7.1.67). Catalysed by phosphatidylinositol 4-kinase A: pi4kab (137867117), pi4kaa (137869184); phosphatidylinositol 4-kinase type 2: pi4k2b (137886494), pi4k2a (137886561); phosphatidylinositol 4-kinase B: 137871541, pi4kb (137887077).
2. 1-Phosphatidyl-1D-myo-inositol 4-phosphate => 1-Phosphatidyl-D-myo-inositol 4,5-bisphosphate. ATP + 1-Phosphatidyl-1D-myo-inositol 4-phosphate <=> ADP + 1-Phosphatidyl-D-myo-inositol 4,5-bisphosphate (R03469, EC 2.7.1.68). Catalysed by 1-phosphatidylinositol-4-phosphate 5-kinase: pip5k1ca (137866483), pip5k1bb (137867050), 137872745, pip5k1ba (137888950), pip5k1ab (137891278), 137892399; phosphatidylinositol-4-phosphate 5-kinase-like protein 1: 137867142, pip5kl1 (137868601).
3. 1-Phosphatidyl-D-myo-inositol 4,5-bisphosphate => D-myo-Inositol 1,4,5-trisphosphate. 1-Phosphatidyl-D-myo-inositol 4,5-bisphosphate + H2O <=> D-myo-Inositol 1,4,5-trisphosphate + 1,2-Diacyl-sn-glycerol (R03435, EC 3.1.4.11). Catalysed by phosphatidylinositol phospholipase C, gamma-1: plcg1 (137872239), 137883556; phosphatidylinositol phospholipase C, delta: 137866132, 137868369, 137878251, plcd1a (137888770); phosphatidylinositol phospholipase C, beta: plcb1l (137871254), plcb3 (137874658), plcb2 (137880457), 137883966, 137888609; phosphatidylinositol phospholipase C, gamma-2: plcg2 (137881973); phosphatidylinositol phospholipase C, zeta: 137881383; phosphatidylinositol phospholipase C, eta: plch2b (137874084), plch1 (137876638), plch2a (137889105).
4. D-myo-Inositol 1,4,5-trisphosphate => 1D-myo-Inositol 1,3,4,5-tetrakisphosphate. ATP + D-myo-Inositol 1,4,5-trisphosphate <=> ADP + 1D-myo-Inositol 1,3,4,5-tetrakisphosphate (R03433, EC 2.7.1.127). Catalysed by 1D-myo-inositol-triphosphate 3-kinase: itpkb (137871201), itpkcb (137873300), si:ch73-22a13.3 (137875952), itpkca (137876616), itpka (137884528).

Inositol phosphate metabolism, Ins(1,3,4,5)P4 => Ins(1,3,4)P3 => myo-inositol (module M00131, complete in this genome)
1. 1D-myo-Inositol 1,3,4,5-tetrakisphosphate => 1D-myo-Inositol 1,3,4-trisphosphate. 1D-myo-Inositol 1,3,4,5-tetrakisphosphate + H2O <=> 1D-myo-Inositol 1,3,4-trisphosphate + Orthophosphate (R03430, EC 3.1.3.56). Catalysed by inositol polyphosphate 5-phosphatase INPP5A: inpp5l (137867189), inpp5a (137884760); inositol polyphosphate 5-phosphatase INPP5J/K: inpp5jb (137867323), inpp5ja (137868989), 137869004, inpp5kb (137876710).
2. 1D-myo-Inositol 1,3,4-trisphosphate => D-myo-Inositol 3,4-bisphosphate. 1D-myo-Inositol 1,3,4-trisphosphate + H2O <=> D-myo-Inositol 3,4-bisphosphate + Orthophosphate (R03427, EC 3.1.3.57). Catalysed by inositol polyphosphate 1-phosphatase: inpp1 (137879689).
3. D-myo-Inositol 3,4-bisphosphate => 1D-myo-Inositol 3-phosphate. D-myo-Inositol 3,4-bisphosphate + H2O <=> 1D-myo-Inositol 3-phosphate + Orthophosphate (R04372, EC 3.1.3.66). Catalysed by inositol polyphosphate-4-phosphatase: inpp4aa (137868301), 137879209, inpp4b (137885494).
4. 1D-myo-Inositol 3-phosphate => myo-Inositol. 1D-myo-Inositol 3-phosphate + H2O <=> myo-Inositol + Orthophosphate (R01187, EC 3.1.3.25). Catalysed by myo-inositol-1(or 4)-monophosphatase: 137871468, 137871471, 137875032, 137875033.

Inositol phosphate metabolism, Ins(1,3,4)P3 => phytate (module M00132, partly present)
1. 1D-myo-Inositol 1,3,4-trisphosphate => 1D-myo-Inositol 1,3,4,6-tetrakisphosphate. ATP + 1D-myo-Inositol 1,3,4-trisphosphate <=> ADP + 1D-myo-Inositol 1,3,4,6-tetrakisphosphate (R03429, EC 2.7.1.159). Catalysed by inositol-1,3,4-trisphosphate 5/6-kinase / inositol-tetrakisphosphate 1-kinase: 137869299, 137884494.
2. 1D-myo-Inositol 1,3,4,6-tetrakisphosphate => 1D-myo-Inositol 1,3,4,5,6-pentakisphosphate. Reaction R03478. No gene is listed for this step.
3. 1D-myo-Inositol 1,3,4,5,6-pentakisphosphate => Phytic acid. Phytic acid + ADP <=> 1D-myo-Inositol 1,3,4,5,6-pentakisphosphate + ATP (R05202, EC 2.7.1.158). Catalysed by inositol-pentakisphosphate 2-kinase: ippk (137880792).

Further reactions
* 1-Phosphatidyl-D-myo-inositol => Inositol 1-phosphate. 1-Phosphatidyl-D-myo-inositol + H2O <=> Inositol 1-phosphate + 1,2-Diacyl-sn-glycerol (R03332, EC 3.1.4.11, 4.6.1.13). Catalysed by phosphatidylinositol phospholipase C, gamma-1: plcg1, 137883556; 1-phosphatidylinositol phosphodiesterase: si:dkey-266f7.9 (137872728), 137891384; phosphatidylinositol phospholipase C, delta: 137866132, 137868369, 137878251, plcd1a; phosphatidylinositol phospholipase C, beta: plcb1l, plcb3, plcb2, 137883966, 137888609; phosphatidylinositol phospholipase C, gamma-2: plcg2; phosphatidylinositol phospholipase C, zeta: 137881383; phosphatidylinositol phospholipase C, eta: plch2b, plch1, plch2a.
* Inositol 1-phosphate => myo-Inositol. Inositol 1-phosphate + H2O <=> myo-Inositol + Orthophosphate (R01185, EC 3.1.3.25). Catalysed by myo-inositol-1(or 4)-monophosphatase: 137871468, 137871471, 137875032, 137875033.
* 3-Oxopropanoate => Acetyl-CoA. 3-Oxopropanoate + CoA + NAD+ <=> Acetyl-CoA + CO2 + NADH + H+ (R00705, EC 1.2.1.18, 1.2.1.27). Catalysed by malonate-semialdehyde dehydrogenase (acetylating) / methylmalonate-semialdehyde dehydrogenase: 137869541, 137871246.
* 3-Oxopropanoate => Acetyl-CoA. 3-Oxopropanoate + CoA + NADP+ <=> Acetyl-CoA + CO2 + NADPH + H+ (R00706, EC 1.2.1.18). Catalysed by malonate-semialdehyde dehydrogenase (acetylating) / methylmalonate-semialdehyde dehydrogenase: 137869541, 137871246.
* Glycerone phosphate => D-Glyceraldehyde 3-phosphate. D-Glyceraldehyde 3-phosphate <=> Glycerone phosphate (R01015, EC 5.3.1.1). Catalysed by triosephosphate isomerase (TIM): 137872926, tpi1b (137891206).
* myo-Inositol => D-Glucuronate. myo-Inositol + Oxygen <=> D-Glucuronate + H2O (R01184, EC 1.13.99.1). Catalysed by inositol oxygenase: miox (137880982).
* myo-Inositol => 1-Phosphatidyl-D-myo-inositol. CDP-diacylglycerol + myo-Inositol <=> CMP + 1-Phosphatidyl-D-myo-inositol (R01802, EC 2.7.8.11). Catalysed by CDP-diacylglycerol--inositol 3-phosphatidyltransferase: 137884065, cdipt (137884108).
* 1-Phosphatidyl-D-myo-inositol => 1-Phosphatidyl-1D-myo-inositol 3-phosphate. ATP + 1-Phosphatidyl-D-myo-inositol <=> ADP + 1-Phosphatidyl-1D-myo-inositol 3-phosphate (R03362, EC 2.7.1.137, 2.7.1.154). Catalysed by phosphatidylinositol 3-kinase: pik3c3 (137885945); phosphatidylinositol-4-phosphate 3-kinase: pik3c2b (137880600), pik3c2a (137880847), pik3c2g (137881382).
* 1-Phosphatidyl-1D-myo-inositol 3-phosphate => 1-Phosphatidyl-D-myo-inositol. 1-Phosphatidyl-1D-myo-inositol 3-phosphate + H2O <=> 1-Phosphatidyl-D-myo-inositol + Orthophosphate (R03363, EC 3.1.3.64, 3.1.3.67). Catalysed by myotubularin: mtm1 (137871522); phosphatidylinositol-3,4,5-trisphosphate 3-phosphatase and dual-specificity protein phosphatase PTEN: 137880075, ptenb (137886765).
* Phosphatidylinositol-3,4,5-trisphosphate => 1-Phosphatidyl-D-myo-inositol 4,5-bisphosphate. Phosphatidylinositol-3,4,5-trisphosphate + H2O <=> 1-Phosphatidyl-D-myo-inositol 4,5-bisphosphate + Orthophosphate (R04513, EC 3.1.3.67). Catalysed by phosphatidylinositol-3,4,5-trisphosphate 3-phosphatase and dual-specificity protein phosphatase PTEN: 137880075, ptenb.
* 1-Phosphatidyl-D-myo-inositol 4,5-bisphosphate => 1-Phosphatidyl-1D-myo-inositol 4-phosphate. 1-Phosphatidyl-D-myo-inositol 4,5-bisphosphate + H2O <=> 1-Phosphatidyl-1D-myo-inositol 4-phosphate + Orthophosphate (R04404, EC 3.1.3.36). Catalysed by inositol polyphosphate 5-phosphatase INPP5B/F: ocrl (137875652), inpp5b (137891149); inositol polyphosphate 5-phosphatase INPP5E: inpp5e (137880018); synaptojanin: synj1 (137876415).
* 1-Phosphatidyl-1D-myo-inositol 4-phosphate => 1-Phosphatidyl-1D-myo-inositol 3,4-bisphosphate. ATP + 1-Phosphatidyl-1D-myo-inositol 4-phosphate <=> ADP + 1-Phosphatidyl-1D-myo-inositol 3,4-bisphosphate (R05795, EC 2.7.1.154). Catalysed by phosphatidylinositol-4-phosphate 3-kinase: pik3c2b, pik3c2a, pik3c2g.
* 1-Phosphatidyl-1D-myo-inositol 3,4-bisphosphate => 1-Phosphatidyl-1D-myo-inositol 3-phosphate. 1-Phosphatidyl-1D-myo-inositol 3,4-bisphosphate + H2O <=> 1-Phosphatidyl-1D-myo-inositol 3-phosphate + Orthophosphate (R07299, EC 3.1.3.66). Catalysed by inositol polyphosphate-4-phosphatase: inpp4aa, 137879209, inpp4b.
* 1-Phosphatidyl-1D-myo-inositol 3-phosphate => 1-Phosphatidyl-1D-myo-inositol 3,5-bisphosphate. ATP + 1-Phosphatidyl-1D-myo-inositol 3-phosphate <=> ADP + 1-Phosphatidyl-1D-myo-inositol 3,5-bisphosphate (R05802, EC 2.7.1.150). Catalysed by 1-phosphatidylinositol-3-phosphate 5-kinase: pikfyve (137890023).
* 1-Phosphatidyl-1D-myo-inositol 3,5-bisphosphate => 1-Phosphatidyl-1D-myo-inositol 5-phosphate. 1-Phosphatidyl-1D-myo-inositol 3,5-bisphosphate + H2O <=> 1-Phosphatidyl-1D-myo-inositol 5-phosphate + Orthophosphate (R10928, EC 3.1.3.95). Catalysed by myotubularin: mtm1; myotubularin-related protein 1/2: 137871521, mtmr2 (137876588); myotubularin-related protein 3/4: mtmr3 (137879829), mtmr4 (137886782); myotubularin-related protein 6/7/8: mtmr6 (137871773), mtmr7a (137875249), 137884683; myotubularin-related protein 14: mtmr14 (137874051).
* 1-Phosphatidyl-1D-myo-inositol 5-phosphate => 1-Phosphatidyl-D-myo-inositol 4,5-bisphosphate. ATP + 1-Phosphatidyl-1D-myo-inositol 5-phosphate <=> ADP + 1-Phosphatidyl-D-myo-inositol 4,5-bisphosphate (R05803, EC 2.7.1.149). Catalysed by 1-phosphatidylinositol-5-phosphate 4-kinase: 137866367, pip4k2aa (137871794), 137879514, pip4k2ca (137889453).
* 1-Phosphatidyl-D-myo-inositol 4,5-bisphosphate => Phosphatidylinositol-3,4,5-trisphosphate. ATP + 1-Phosphatidyl-D-myo-inositol 4,5-bisphosphate <=> ADP + Phosphatidylinositol-3,4,5-trisphosphate (R04545, EC 2.7.1.153). Catalysed by phosphatidylinositol-4,5-bisphosphate 3-kinase catalytic subunit alpha/beta/delta: pik3cb (137869206), zgc:158659 (137874357), 137883569, pik3cd (137889180), 137892494; phosphatidylinositol-4,5-bisphosphate 3-kinase catalytic subunit gamma: pik3cg (137877231), si:rp71-17i16.5 (137889700).
* Phosphatidylinositol-3,4,5-trisphosphate => 1-Phosphatidyl-1D-myo-inositol 3,4-bisphosphate. Phosphatidylinositol-3,4,5-trisphosphate + H2O <=> 1-Phosphatidyl-1D-myo-inositol 3,4-bisphosphate + Orthophosphate (R09827, EC 3.1.3.36, 3.1.3.86). Catalysed by inositol polyphosphate 5-phosphatase INPP5B/F: ocrl, inpp5b; phosphatidylinositol-3,4,5-trisphosphate 5-phosphatase 1: inpp5d (137870501); phosphatidylinositol-3,4,5-trisphosphate 5-phosphatase 2: inppl1a (137871548), 137875623; inositol polyphosphate 5-phosphatase INPP5E: inpp5e; synaptojanin: synj1.
* 1-Phosphatidyl-1D-myo-inositol 3,5-bisphosphate => 1-Phosphatidyl-1D-myo-inositol 3-phosphate. 1-Phosphatidyl-1D-myo-inositol 3,5-bisphosphate + H2O <=> 1-Phosphatidyl-1D-myo-inositol 3-phosphate + Orthophosphate (R12124, EC 3.1.3.-). Catalysed by phosphatidylinositol 3,5-bisphosphate 5-phosphatase: fig4a (137882326).
* 1-Phosphatidyl-1D-myo-inositol 4-phosphate => 1-Phosphatidyl-D-myo-inositol. 1-Phosphatidyl-1D-myo-inositol 4-phosphate + H2O <=> 1-Phosphatidyl-D-myo-inositol + Orthophosphate (R11680, EC 3.1.3.-). Catalysed by phosphatidylinositol 4-phosphatase: sacm1la (137872546), 137890472; phosphatidylinositol 4-phosphatase: inpp5f (137884466).
* D-myo-Inositol 1,4,5-trisphosphate => 1D-myo-Inositol 1,4-bisphosphate. D-myo-Inositol 1,4,5-trisphosphate + H2O <=> 1D-myo-Inositol 1,4-bisphosphate + Orthophosphate (R03394, EC 3.1.3.56). Catalysed by inositol polyphosphate 5-phosphatase INPP5A: inpp5l, inpp5a; inositol polyphosphate 5-phosphatase INPP5J/K: inpp5jb, inpp5ja, 137869004, inpp5kb.
* 1D-myo-Inositol 1,4-bisphosphate => myo-Inositol 4-phosphate. 1D-myo-Inositol 1,4-bisphosphate + H2O <=> myo-Inositol 4-phosphate + Orthophosphate (R03393, EC 3.1.3.57). Catalysed by inositol polyphosphate 1-phosphatase: inpp1.
* myo-Inositol 4-phosphate => myo-Inositol. myo-Inositol 4-phosphate + H2O <=> myo-Inositol + Orthophosphate (R01186, EC 3.1.3.25). Catalysed by myo-inositol-1(or 4)-monophosphatase: 137871468, 137871471, 137875032, 137875033.
* 1D-myo-Inositol 1,3,4,5-tetrakisphosphate => D-myo-Inositol 1,4,5-trisphosphate. 1D-myo-Inositol 1,3,4,5-tetrakisphosphate + H2O <=> D-myo-Inositol 1,4,5-trisphosphate + Orthophosphate (R03434, EC 3.1.3.62). Catalysed by multiple inositol-polyphosphate phosphatase / 2,3-bisphosphoglycerate 3-phosphatase: 137880092, 137880101, minpp1b (137886741).
* 1D-myo-Inositol 1,3,4-trisphosphate => 1D-myo-Inositol 1,3,4,5-tetrakisphosphate. ATP + 1D-myo-Inositol 1,3,4-trisphosphate <=> ADP + 1D-myo-Inositol 1,3,4,5-tetrakisphosphate (R03428, EC 2.7.1.159). Catalysed by inositol-1,3,4-trisphosphate 5/6-kinase / inositol-tetrakisphosphate 1-kinase: 137869299, 137884494.
* Phytic acid => 1-Diphosinositol pentakisphosphate. ATP + Phytic acid <=> ADP + 1-Diphosinositol pentakisphosphate (R05799, EC 2.7.4.24). Catalysed by inositol-hexakisphosphate/diphosphoinositol-pentakisphosphate 1-kinase: 137881168, ppip5k1a (137882228).
* 1-Diphosinositol pentakisphosphate => 1D-myo-Inositol 1,5-bis(diphosphate) 2,3,4,6-tetrakisphosphate. ATP + 1-Diphosinositol pentakisphosphate <=> ADP + 1D-myo-Inositol 1,5-bis(diphosphate) 2,3,4,6-tetrakisphosphate (R10548, EC 2.7.4.21). Catalysed by inositol-hexakisphosphate 5-kinase: 137873626, 137879381, ip6k1 (137880655).
* Phytic acid => 5-PP-InsP5. ATP + Phytic acid <=> ADP + 5-PP-InsP5 (R09087, EC 2.7.4.21). Catalysed by inositol-hexakisphosphate 5-kinase: 137873626, 137879381, ip6k1.
* 5-PP-InsP5 => 1D-myo-Inositol 1,5-bis(diphosphate) 2,3,4,6-tetrakisphosphate. ATP + 5-PP-InsP5 <=> ADP + 1D-myo-Inositol 1,5-bis(diphosphate) 2,3,4,6-tetrakisphosphate (R08964, EC 2.7.4.24). Catalysed by inositol-hexakisphosphate/diphosphoinositol-pentakisphosphate 1-kinase: 137881168, ppip5k1a.
* D-myo-Inositol 1,3-bisphosphate => Inositol 1-phosphate. D-myo-Inositol 1,3-bisphosphate + H2O <=> Inositol 1-phosphate + Orthophosphate (R03330, EC 3.1.3.64). Catalysed by myotubularin: mtm1.
* 1D-myo-Inositol 3,4,5,6-tetrakisphosphate <=> 1D-myo-Inositol 1,3,4,5,6-pentakisphosphate. ATP + 1D-myo-Inositol 3,4,5,6-tetrakisphosphate <=> ADP + 1D-myo-Inositol 1,3,4,5,6-pentakisphosphate (R03479, EC 2.7.1.134). Catalysed by inositol-1,3,4-trisphosphate 5/6-kinase / inositol-tetrakisphosphate 1-kinase: 137869299, 137884494.
* D-Glucose 6-phosphate <=> 1D-myo-Inositol 3-phosphate (R07324, EC 5.5.1.4). Catalysed by myo-inositol-1-phosphate synthase: 137866441.

Modules complete in this genome
* Inositol phosphate metabolism, PI=> PIP2 => Ins(1,4,5)P3 => Ins(1,3,4,5)P4 (M00130)
* Inositol phosphate metabolism, Ins(1,3,4,5)P4 => Ins(1,3,4)P3 => myo-inositol (M00131)
